L-serine biosynthesis in Streptomyces griseomycini

Class: Amino-acid biosynthesis. Proteins placed by automatic annotation (unreviewed entries).

Sub-pathway: L-serine from 3-phospho-D-glycerate
Step 1 of 3: phosphoglycerate dehydrogenase (EC 1.1.1.95); 2-oxoglutarate reductase (EC 1.1.1.399). Genes: FHS37_006992 (A0A7W7VAF1)
  (2R)-3-phosphoglycerate + NAD(+) = 3-phosphooxypyruvate + NADH + H(+) [RHEA:12641]
  (R)-2-hydroxyglutarate + NAD(+) = 2-oxoglutarate + NADH + H(+) [RHEA:49612]
Step 2 of 3: phosphoserine transaminase (EC 2.6.1.52). Genes: serC (FHS37_004344, A0A7W7M1F7)
  O-phospho-L-serine + 2-oxoglutarate = 3-phosphooxypyruvate + L-glutamate [RHEA:14329]
  4-(phosphooxy)-L-threonine + 2-oxoglutarate = (R)-3-hydroxy-2-oxo-4-phosphooxybutanoate + L-glutamate [RHEA:16573]
Step 3 of 3: phosphoserine phosphatase (EC 3.1.3.3). Genes: FHS37_000016 (A0A7W7PPM5)
  O-phospho-L-serine + H2O = L-serine + phosphate [RHEA:21208]
  O-phospho-D-serine + H2O = D-serine + phosphate [RHEA:24873]
